Malonyl-CoA biosynthesis in Acidiphilium cryptum JF-5

Class: Lipid metabolism. Proteins placed by automatic annotation (unreviewed entries).

Sub-pathway: malonyl-CoA from acetyl-CoA
Step 1 of 1: biotin carboxylase (EC 6.3.4.14). Genes: Acry_2379 (A5G141)
  N(6)-biotinyl-L-lysyl-[protein] + hydrogencarbonate + ATP = N(6)-carboxybiotinyl-L-lysyl-[protein] + ADP + phosphate + H(+) [RHEA:13501]
Step 1 of 1: acetyl-CoA carboxytransferase (EC 2.1.3.15). Genes: accD (Acry_0845, A5FWT2)
  N(6)-carboxybiotinyl-L-lysyl-[protein] + acetyl-CoA = N(6)-biotinyl-L-lysyl-[protein] + malonyl-CoA [RHEA:54728]
